EMBL GEMs Kushneria aurantia DSM 21353: Sulfur metabolism
Organism: Kushneria aurantia DSM 21353
3 reactions and 2 genes.
The model file names no subsystems; reactions are grouped by the subsystem or pathway that their identifiers have in BiGG, VMH, KEGG or MetaCyc, so a group may be only a fragment of its pathway.

- Reduced FMN + O2 + Taurine => Aminoacetaldehyde + FMN + H+ + H2O + Sulfite in the cytosol. FMNH2 dependent monooxygenase, no gene assigned.
- Aminoacetaldehyde + H2O + Nicotinamide adenine dinucleotide => Glycine + 2 H+ + Nicotinamide adenine dinucleotide - reduced in the cytosol. Aminoacetaldehyde oxidation, encoded by WP_019952845.1 or WP_019952853.1.
- 3 Menaquinol 8 [cytosol] + 2 H+ [periplasm] + Sulfite [periplasm] => 3 Menaquinone 8 [cytosol] + 3 H2O [periplasm] + Hydrogen sulfide [periplasm]. Sulfite reductase (menaquinol) periplasmic, no gene assigned.

Genes: WP_019952845.1, WP_019952853.1